Toluene degradation - Pseudomonas sichuanensis
KEGG pathway psih00623
Organism: Pseudomonas sichuanensis (Prokaryotes > Bacteria > other Gammaproteobacteria > Pseudomonas)
The steps and any description are KEGG's general ones. This genome's genes are matched to them by orthology.
Class: Metabolism > Xenobiotics biodegradation and metabolism

[Reactions]
  4-Methylcatechol => 3-Methyl-cis,cis-hexadienedioate. 4-Methylcatechol + Oxygen <=> 3-Methyl-cis,cis-hexadienedioate (R05299, EC 1.13.11.1). Catalysed by catechol 1,2-dioxygenase: catA (LOY51_13740).
  3-Methyl-cis,cis-hexadienedioate => 4-Methylmuconolactone. 4-Methylmuconolactone <=> 3-Methyl-cis,cis-hexadienedioate (R05300, EC 5.5.1.1). Catalysed by muconate cycloisomerase: LOY51_13750.
  3-Methyl-cis,cis-hexadienedioate <=> 3-Methylmuconolactone (R09229, EC 5.5.1.1). Catalysed by muconate cycloisomerase: LOY51_13750.
